D-alanine biosynthesis in Mannheimia granulomatis

Class: Amino-acid biosynthesis. Proteins placed by automatic annotation (unreviewed entries).

Sub-pathway: D-alanine from L-alanine
Step 1 of 1: alanine racemase (EC 5.1.1.1). Genes: alr (AK33_05285, A0A011P8D2)
  L-alanine = D-alanine [RHEA:20249]
